Pathway: Biosynthesis of unsaturated fatty acids - Rufibacter radiotolerans
KEGG pathway ruf01040
Organism: Rufibacter radiotolerans (Prokaryotes > Bacteria > Bacteroidota > Rufibacter)
Genes are placed on KEGG's reference pathway by orthology. The organism may not use every step.
Only part of this genome's gene assignments is listed here.
Class: Metabolism > Lipid metabolism

Reactions
- Palmitoyl-CoA => Hexadecanoic acid. Palmitoyl-CoA + H2O <=> CoA + Hexadecanoic acid (R01274, EC 3.1.2.2, 3.1.2.-). Catalysed by acyl-CoA thioesterase I: TH63_06555.
- Octadecanoyl-[acyl-carrier protein] => Oleoyl-[acyl-carrier protein]. Octadecanoyl-[acyl-carrier protein] + 2 Reduced ferredoxin + Oxygen + 2 H+ <=> Oleoyl-[acyl-carrier protein] + 2 Oxidized ferredoxin + 2 H2O (R03370, EC 1.14.19.2). Catalysed by acyl-[acyl-carrier protein] desaturase: TH63_12660.
- Stearoyl-CoA => Oleoyl-CoA. Stearoyl-CoA + 2 Ferrocytochrome b5 + Oxygen + 2 H+ <=> Oleoyl-CoA + 2 Ferricytochrome b5 + 2 H2O (R02222, EC 1.14.19.1). Catalysed by stearoyl-CoA desaturase (Delta-9 desaturase): TH63_01805.
- Palmitoyl-CoA => Palmitoleoyl-CoA. Palmitoyl-CoA + 2 Ferrocytochrome b5 + Oxygen + 2 H+ <=> Palmitoleoyl-CoA + 2 Ferricytochrome b5 + 2 H2O (R12173, EC 1.14.19.1). Catalysed by stearoyl-CoA desaturase (Delta-9 desaturase): TH63_01805.
